AMP biosynthesis via de novo pathway in Paenibacillus pectinilyticus

Class: Purine metabolism. Proteins placed by automatic annotation (unreviewed entries).

Sub-pathway: AMP from IMP
Step 1 of 2: adenylosuccinate synthase (EC 6.3.4.4). Genes: purA (A8709_03075, A0A1C1A793)
  IMP + L-aspartate + GTP = N(6)-(1,2-dicarboxyethyl)-AMP + GDP + phosphate + 2 H(+) [RHEA:15753]
Step 2 of 2: adenylosuccinate lyase (EC 4.3.2.2). Genes: A8709_00460 (A0A1C1A8G3)
  N(6)-(1,2-dicarboxyethyl)-AMP = fumarate + AMP [RHEA:16853]
  (2S)-2-[5-amino-1-(5-phospho-beta-D-ribosyl)imidazole-4-carboxamido]succinate = 5-amino-1-(5-phospho-beta-D-ribosyl)imidazole-4-carboxamide + fumarate [RHEA:23920]
